L-lysine biosynthesis via DAP pathway in Legionella longbeachae NSW150

Class: Amino-acid biosynthesis. Proteins placed by automatic annotation (unreviewed entries).

Sub-pathway: (S)-tetrahydrodipicolinate from L-aspartate
Step 2 of 4: aspartate-semialdehyde dehydrogenase (EC 1.2.1.11). Genes: asd (LLO_0582, D3HPV1)
  L-aspartate 4-semialdehyde + phosphate + NADP(+) = 4-phospho-L-aspartate + NADPH + H(+) [RHEA:24284]
Step 3 of 4: 4-hydroxy-tetrahydrodipicolinate synthase (EC 4.3.3.7). Genes: dapA (LLO_0622, D3HPZ3)
  L-aspartate 4-semialdehyde + pyruvate = (2S,4S)-4-hydroxy-2,3,4,5-tetrahydrodipicolinate + H2O + H(+) [RHEA:34171]

Sub-pathway: LL-2,6-diaminopimelate from (S)-tetrahydrodipicolinate (succinylase route)
Step 1 of 3: 2,3,4,5-tetrahydropyridine-2,6-dicarboxylate N-succinyltransferase (EC 2.3.1.117). Genes: dapD (LLO_0840, D3HQL5)
  (S)-2,3,4,5-tetrahydrodipicolinate + succinyl-CoA + H2O = (S)-2-succinylamino-6-oxoheptanedioate + CoA [RHEA:17325]
Step 3 of 3: succinyl-diaminopimelate desuccinylase (EC 3.5.1.18). Genes: dapE (LLO_0839, D3HQL4)
  N-succinyl-(2S,6S)-2,6-diaminopimelate + H2O = (2S,6S)-2,6-diaminopimelate + succinate [RHEA:22608]

Sub-pathway: DL-2,6-diaminopimelate from LL-2,6-diaminopimelate
Step 1 of 1: diaminopimelate epimerase (EC 5.1.1.7). Genes: dapF (LLO_0526, D3HPP4)
  (2S,6S)-2,6-diaminopimelate = meso-2,6-diaminopimelate [RHEA:15393]

Not placed at a step:
Other members. Genes: lysAC (LLO_1101, D3HRC9)
